D-ribose degradation in Mycobacteroides chelonae

Class: Carbohydrate metabolism. Proteins placed by automatic annotation (unreviewed entries).

Member: deoxyribokinase (EC 2.7.1.229). Genes: deoK (BKG84_03540, A0A0E3XP22)
  2-deoxy-D-ribose + ATP = 2-deoxy-D-ribose 5-phosphate + ADP + H(+) [RHEA:30871]
